Lipoate biosynthesis in Verminephrobacter eiseniae EF01-2

Genome GCF_000015565.1 (Betaproteobacteria); 2 of 3 orthologous groups present.

- LipA, Lipoate synthase (COG0320; EC 2.8.1.8): VEIS_RS02285 (WP_011808271.1, 332 aa)
- LipB, Lipoate-protein ligase B (COG0321; EC 2.3.1.181): VEIS_RS02290 (WP_011808272.1, 231 aa)
Not found in this genome: LplA (COG0095)
